Organism: Pseudaminobacter soli (ex Li et al. 2025). Proteins placed by automatic annotation (unreviewed entries).

Sub-pathway: glutaryl-CoA from L-lysine
Step 6 of 6: dihydrolipoyllysine-residue succinyltransferase (EC 2.3.1.61). Genes: C7I85_06905 (A0A2P7SI78)
  N(6)-[(R)-dihydrolipoyl]-L-lysyl-[protein] + succinyl-CoA = N(6)-[(R)-S(8)-succinyldihydrolipoyl]-L-lysyl-[protein] + CoA [RHEA:15213]

Pathway: L-lysine degradation via saccharopine pathway (amino-acid degradation) in Pseudaminobacter soli (ex Li et al. 2025).
